A KEGG organism pathway
Organism: Ipomoea triloba (trilobed morning glory) (Eukaryotes > Plants > Eudicots > Morning-glory family)
The steps and any description are KEGG's general ones. This genome's genes are matched to them by orthology.

Genes
116032383: probable 26S proteasome non-ATPase regulatory subunit 3 [K03033]
116030006: probable 26S proteasome non-ATPase regulatory subunit 3 [K03033]
116001732: 26S proteasome non-ATPase regulatory subunit 9 [K06693]
116013575: 26S proteasome non-ATPase regulatory subunit 12 homolog A-like [K03035]
116017152: 26S proteasome non-ATPase regulatory subunit 11 homolog [K03036]
116010398: 26S proteasome non-ATPase regulatory subunit 11 homolog [K03036]
116025898: 26S proteasome non-ATPase regulatory subunit 11 homolog [K03036]
116013471: 26S proteasome non-ATPase regulatory subunit 6 homolog [K03037]
116017186: 26S proteasome non-ATPase regulatory subunit 7 homolog A-like [K03038]
116000386: 26S proteasome non-ATPase regulatory subunit 7 homolog A [K03038]
116002267: 26S proteasome non-ATPase regulatory subunit 13 homolog B [K03039]
116027786: 26S proteasome non-ATPase regulatory subunit 13 homolog B-like [K03039]
116027994: 26S proteasome non-ATPase regulatory subunit 14 homolog [K03030]
116032774: 26S proteasome non-ATPase regulatory subunit 8 homolog A-like [K03031]
116015336: protein DELETION OF SUV3 SUPPRESSOR 1(I)-like [K10881]
116021208: 26S proteasome non-ATPase regulatory subunit 4 homolog [K03029]
116011847: 26S proteasome non-ATPase regulatory subunit 4 homolog [K03029]
116000488: 26S proteasome non-ATPase regulatory subunit 4 homolog [K03029]
116032619: 26S proteasome non-ATPase regulatory subunit 2 homolog A-like [K03028]
115996019: 26S proteasome non-ATPase regulatory subunit 2 homolog A-like [K03028]
115996947: 26S proteasome non-ATPase regulatory subunit 2 homolog A-like [K03028]
115996948: 26S proteasome non-ATPase regulatory subunit 2 homolog A-like [K03028]
115997136: 26S proteasome non-ATPase regulatory subunit 2 homolog A-like isoform X1 [K03028]
116012779: 26S proteasome non-ATPase regulatory subunit 1 homolog A-like [K03032]
116016284: 26S proteasome non-ATPase regulatory subunit 1 homolog A-like [K03032]
115995539: 26S proteasome regulatory subunit RPN13 [K06691]
116031866: 26S proteasome regulatory subunit 7 [K03061]
116020171: 26S proteasome regulatory subunit 7 homolog A-like [K03061]
116022088: 26S proteasome regulatory subunit 7-like [K03061]
116016802: 26S proteasome regulatory subunit 4 homolog A-like [K03062]
116004903: 26S proteasome regulatory subunit 4 homolog A [K03062]
116002208: 26S proteasome regulatory subunit 8 homolog A [K03066]
116013597: 26S proteasome regulatory subunit 8 homolog A-like [K03066]
116023776: 26S proteasome regulatory subunit S10B homolog B [K03064]
116027837: 26S proteasome regulatory subunit S10B homolog B-like [K03064]
116015732: 26S proteasome regulatory subunit S10B homolog B-like [K03064]
116033030: 26S proteasome regulatory subunit 6A homolog [K03065]
116007444: 26S proteasome regulatory subunit 6A homolog [K03065]
116005167: 26S proteasome regulatory subunit 6B homolog [K03063]
116007823: 26S proteasome regulatory subunit 6B homolog [K03063]
116026271: 26S proteasome regulatory subunit 6B homolog [K03063]
116023598: proteasome activator subunit 4 [K06699]
116019076: proteasome subunit alpha type-6 [K02730; EC 3.4.25.1]
115998108: proteasome subunit alpha type-6-like [K02730; EC 3.4.25.1]
116013774: proteasome subunit alpha type-6-like [K02730; EC 3.4.25.1]
116005100: proteasome subunit alpha type-2-A [K02726; EC 3.4.25.1]
116026334: proteasome subunit alpha type-4 [K02728; EC 3.4.25.1]
115999831: proteasome subunit alpha type-4-like [K02728; EC 3.4.25.1]
116028561: proteasome subunit alpha type-4 [K02728; EC 3.4.25.1]
116030221: proteasome subunit alpha type-7 [K02731; EC 3.4.25.1]
116032502: proteasome subunit alpha type-7-like [K02731; EC 3.4.25.1]
116012317: proteasome subunit alpha type-7-like [K02731; EC 3.4.25.1]
116010193: proteasome subunit alpha type-5 [K02729; EC 3.4.25.1]
115996392: proteasome subunit alpha type-5-like [K02729; EC 3.4.25.1]
116028037: proteasome subunit alpha type-1-A-like [K02725; EC 3.4.25.1]
116030474: proteasome subunit alpha type-3-like [K02727; EC 3.4.25.1]
116005546: proteasome subunit alpha type-3 [K02727; EC 3.4.25.1]
116031045: proteasome subunit beta type-6 [K02738; EC 3.4.25.1]
115997467: proteasome subunit beta type-6-like [K02738; EC 3.4.25.1]
116031434: proteasome subunit beta type-7-B-like [K02739; EC 3.4.25.1]
116025264: proteasome subunit beta type-7-B-like [K02739; EC 3.4.25.1]
116006686: proteasome subunit beta type-3-A [K02735; EC 3.4.25.1]
116002235: proteasome subunit beta type-2-B [K02734; EC 3.4.25.1]
116015617: proteasome subunit beta type-2-B-like [K02734; EC 3.4.25.1]
116017802: proteasome subunit beta type-5-B-like [K02737; EC 3.4.25.1]
116026693: proteasome subunit beta type-5-B-like [K02737; EC 3.4.25.1]
115998395: proteasome subunit beta type-1 [K02732; EC 3.4.25.1]
116013971: LOW QUALITY PROTEIN: proteasome subunit beta type-1-like [K02732; EC 3.4.25.1]
116030256: proteasome subunit beta type-4 [K02736; EC 3.4.25.1]
115998084: probable proteasome inhibitor isoform X1 [K06700]
116005006: cyclin-B1-2-like [K11599]
116005008: cyclin-B1-2-like [K11599]

The pathway described above: Proteasome - Ipomoea triloba (trilobed morning glory)
KEGG pathway itr03050
Class: Genetic Information Processing > Folding, sorting and degradation
